Clusters of the STRING functional association network
Organism: Zea mays

Mixed, incl. YABBY protein, and Branched-chain amino acid transmembrane transporter activity: A0A1D6DSN6, A0A1D6ER68, A0A1D6GEQ1, A0A1D6GI89, A0A1D6GLC5, IDP681, LOC100283427, A0A1D6GZG7, A0A1D6H7I0, A0A1D6HA26, LOC100276580, LOC103632560, A0A1D6ITH7, A0A1D6IUH6, A0A1D6IW21, LOC103630546, LOC100384216, A0A1D6JWI5, A0A1D6K1B8, LOC118476023, LOC103637653, A0A1D6KB93, A0A1D6KEZ3, A0A1D6KGI2, A0A1D6KR69, A0A1D6KZD8, A0A1D6L2J0, A0A1D6L327, LOC103644252, A0A1D6LJJ4, A0A1D6LKV8, A0A1D6MVN9, LOC103650967, A0A1D6NR05, A0A1D6Q6F2, A0A1Q0ZI42, A0A1X8S6E7, B4FF18_MAIZE, B4FH49_MAIZE, B4FP11_MAIZE, Gpm19, B4FV52_MAIZE, B4FZF1_MAIZE, B4G159_MAIZE, Pco137297, C0P4P8_MAIZE, C0PC01_MAIZE, Gpm293, K7UGR5_MAIZE, K7V109_MAIZE, K7VEX0_MAIZE, K7WGQ9_MAIZE
Mixed, incl. YABBY protein, and E3 ubiquitin-protein ligase PUB22/23/24-like: A0A1D6DSN6, A0A1D6GLC5, IDP681, A0A1D6H7I0, A0A1D6HA26, LOC100276580, A0A1D6ITH7, A0A1D6IW21, A0A1D6K1B8, A0A1D6KB93, A0A1D6KEZ3, A0A1D6KGI2, A0A1D6KR69, A0A1D6KZD8, A0A1D6L2J0, LOC103644252, A0A1D6LKV8, A0A1D6MVN9, LOC103650967, A0A1D6NR05, A0A1Q0ZI42, A0A1X8S6E7, B4FF18_MAIZE, B4FV52_MAIZE, B4G159_MAIZE, Pco137297, C0PC01_MAIZE, Gpm293, K7UGR5_MAIZE, K7VEX0_MAIZE
Mixed, incl. YABBY protein, and Respiratory burst: A0A1D6DSN6, A0A1D6GLC5, IDP681, A0A1D6HA26, LOC100276580, A0A1D6ITH7, A0A1D6IW21, A0A1D6KB93, A0A1D6KEZ3, A0A1D6KGI2, A0A1D6KZD8, LOC103644252, A0A1D6MVN9, LOC103650967, A0A1D6NR05, A0A1Q0ZI42, A0A1X8S6E7, B4FF18_MAIZE, B4FV52_MAIZE, B4G159_MAIZE, Pco137297, C0PC01_MAIZE, Gpm293, K7UGR5_MAIZE, K7VEX0_MAIZE
YABBY protein, and Integument development: A0A1D6GLC5, IDP681, LOC100276580, A0A1D6ITH7, A0A1D6KEZ3, A0A1D6KGI2, A0A1D6KZD8, LOC103644252, A0A1D6MVN9, A0A1Q0ZI42, B4FF18_MAIZE, Pco137297, Gpm293, K7UGR5_MAIZE, K7VEX0_MAIZE
YABBY protein, and Regulation of TP53 Degradation: A0A1D6GLC5, IDP681, LOC100276580, A0A1D6ITH7, A0A1D6KGI2, A0A1D6KZD8, LOC103644252, A0A1Q0ZI42, Pco137297, K7UGR5_MAIZE
Regulation of TP53 Degradation, and HMG-box domain: LOC100276580, A0A1D6ITH7, LOC103644252, Pco137297, K7UGR5_MAIZE
Respiratory burst, and Stress-induced protein Di19, C-terminal: A0A1D6DSN6, A0A1D6HA26, A0A1D6IW21, A0A1X8S6E7, B4FV52_MAIZE, C0PC01_MAIZE
Mixed, incl. Branched-chain amino acid transmembrane transporter activity, and ACT domain: A0A1D6ER68, A0A1D6GEQ1, A0A1D6GI89, LOC100283427, A0A1D6GZG7, LOC103632560, A0A1D6IUH6, LOC100384216, A0A1D6JWI5, LOC103637653, A0A1D6L327, A0A1D6LJJ4, A0A1D6Q6F2, B4FH49_MAIZE, B4FP11_MAIZE, Gpm19, B4FZF1_MAIZE, C0P4P8_MAIZE, K7V109_MAIZE, K7WGQ9_MAIZE
Mixed, incl. Branched-chain amino acid transmembrane transporter activity, and ACT domain: A0A1D6GI89, LOC100283427, LOC103632560, A0A1D6IUH6, LOC100384216, A0A1D6JWI5, LOC103637653, A0A1D6L327, B4FH49_MAIZE, B4FP11_MAIZE, Gpm19, B4FZF1_MAIZE, C0P4P8_MAIZE, K7V109_MAIZE, K7WGQ9_MAIZE
Branched-chain amino acid transmembrane transporter activity, and Golgi to plasma membrane protein transport: LOC103632560, LOC100384216, A0A1D6JWI5, B4FH49_MAIZE, B4FP11_MAIZE, Gpm19, B4FZF1_MAIZE, K7V109_MAIZE
ACT domain, and Negative regulation of seed germination: A0A1D6GI89, A0A1D6IUH6, LOC103637653, A0A1D6L327, C0P4P8_MAIZE
Branched-chain amino acid transmembrane transporter activity, and Acid phosphatase activity: A0A1D6ER68, A0A1D6GEQ1, A0A1D6GZG7, A0A1D6LJJ4, A0A1D6Q6F2
Mixed, incl. AtC3H46-like, RNA recognition motif, and FLC EXPRESSOR/FLX-like: A0A1D6E6Y5, A0A1D6EWQ5, LOC100280326, A0A1D6FIG1, A0A1D6GC21, A0A1D6GM06, LOC100191777, A0A1D6IRH9, A0A1D6IUB1, A0A1D6JC06, A0A1D6JR62, A0A1D6K1Q4, A0A1D6KE16, A0A1D6KGU6, A0A1D6KWH2, A0A1D6L2P2, A0A1D6L573, A0A1D6LAG0, A0A1D6M7D7, A0A1D6NA34, Umc1136, A0A1D6PB88, A0A1D6PFP1, A0A1D6PIF0, A0A1D6PK89, A0A1D6Q1P8, A0A1D6Q6F8, A0A1D6QK92, Cl5418_1, B4FFY2_MAIZE, B4FYS7_MAIZE, B4G1W8_MAIZE, Cl37306_1, B7ZYB8_MAIZE, B8A1B3_MAIZE, C0HEQ8_MAIZE, C0PIP7_MAIZE, K7ULV5_MAIZE
Mixed, incl. Negative regulation of short-day photoperiodism, flowering, and Light-harvesting complex: A0A1D6G4K7, Nbp1, LOC100283534, Uaz7c01c01, A0A1X7YE51, B4FDC9_MAIZE, C0P4W0_MAIZE, HrBP1
Mixed, incl. AtC3H46-like, RNA recognition motif, and FLC EXPRESSOR/FLX-like: A0A1D6EWQ5, LOC100280326, A0A1D6FIG1, A0A1D6GC21, A0A1D6GM06, LOC100191777, A0A1D6IRH9, A0A1D6IUB1, A0A1D6JC06, A0A1D6JR62, A0A1D6K1Q4, A0A1D6KE16, A0A1D6KWH2, A0A1D6L2P2, A0A1D6L573, A0A1D6LAG0, A0A1D6M7D7, A0A1D6NA34, Umc1136, A0A1D6PB88, A0A1D6PIF0, A0A1D6PK89, A0A1D6Q1P8, A0A1D6Q6F8, A0A1D6QK92, Cl5418_1, B4FFY2_MAIZE, B4G1W8_MAIZE, Cl37306_1, B7ZYB8_MAIZE, C0HEQ8_MAIZE, C0PIP7_MAIZE, K7ULV5_MAIZE
Mixed, incl. AtC3H46-like, RNA recognition motif, and FLC EXPRESSOR/FLX-like: A0A1D6EWQ5, LOC100280326, A0A1D6GC21, A0A1D6GM06, LOC100191777, A0A1D6IRH9, A0A1D6JC06, A0A1D6K1Q4, A0A1D6KE16, A0A1D6KWH2, A0A1D6L2P2, A0A1D6L573, A0A1D6M7D7, A0A1D6NA34, Umc1136, A0A1D6PB88, A0A1D6PIF0, A0A1D6PK89, A0A1D6Q1P8, A0A1D6Q6F8, A0A1D6QK92, Cl5418_1, B4FFY2_MAIZE, B4G1W8_MAIZE, Cl37306_1, B7ZYB8_MAIZE, C0HEQ8_MAIZE, C0PIP7_MAIZE
Mixed, incl. AtC3H46-like, RNA recognition motif, and FLC EXPRESSOR/FLX-like: A0A1D6EWQ5, LOC100280326, A0A1D6GC21, A0A1D6GM06, LOC100191777, A0A1D6JC06, A0A1D6KE16, A0A1D6KWH2, A0A1D6L2P2, A0A1D6M7D7, A0A1D6NA34, Umc1136, A0A1D6PB88, A0A1D6PIF0, A0A1D6PK89, A0A1D6Q1P8, Cl5418_1, B4FFY2_MAIZE, B4G1W8_MAIZE, Cl37306_1, B7ZYB8_MAIZE, C0HEQ8_MAIZE, C0PIP7_MAIZE
Mixed, incl. FLC EXPRESSOR/FLX-like, and AtC3H46-like, RNA recognition motif: A0A1D6EWQ5, LOC100280326, A0A1D6GC21, A0A1D6GM06, A0A1D6KE16, A0A1D6KWH2, A0A1D6L2P2, A0A1D6M7D7, Umc1136, A0A1D6PB88, A0A1D6PIF0, Cl5418_1, B4FFY2_MAIZE, B4G1W8_MAIZE, Cl37306_1, B7ZYB8_MAIZE, C0HEQ8_MAIZE, C0PIP7_MAIZE
Mixed, incl. FLC EXPRESSOR/FLX-like, and Flowering: A0A1D6EWQ5, LOC100280326, A0A1D6GC21, A0A1D6GM06, A0A1D6KWH2, A0A1D6M7D7, A0A1D6PIF0, Cl5418_1, B4FFY2_MAIZE, B4G1W8_MAIZE, B7ZYB8_MAIZE, C0HEQ8_MAIZE, C0PIP7_MAIZE
FLC EXPRESSOR/FLX-like, and Flowering: A0A1D6EWQ5, A0A1D6KWH2, A0A1D6PIF0, B4G1W8_MAIZE, B7ZYB8_MAIZE, C0PIP7_MAIZE
Mixed, incl. Short conserved domain in transcriptional regulators., and E3 ligase, CCCH-type zinc finger: LOC100280326, A0A1D6GC21, A0A1D6M7D7, Cl5418_1, C0HEQ8_MAIZE
Mixed, incl. Lung seven transmembrane receptor, and Response to freezing: A0A1D6EPG4, A0A1D6ER19, A0A1D6ESU1, A0A1D6ETZ5, LOC101027218, A0A1D6F8G9, A0A1D6FCP2, A0A1D6FDW3, LOC103626455, Cl4689_1, A0A1D6H4S6, A0A1D6HE32, A0A1D6HEZ5, LOC103627695, LOC100286077, Cl10049_-2, A0A1D6I851, LOC109940912, A0A1D6IJJ6, A0A1D6J2R1, A0A1D6JR11, LOC100277079, A0A1D6K209, A0A1D6K5L0, LOC100277844, A0A1D6KEP6, A0A1D6KR35, LOC103644221, A0A1D6LGA8, A0A1D6LRB7, A0A1D6LZE7, A0A1D6MB52, Qsox1, A0A1D6MF05, A0A1D6MPG3, A0A1D6MSC5, A0A1D6N5E4, LOC103651357, A0A1D6NFU8, A0A1D6P5T8, A0A1D6PAY3, LOC100272276, A0A1D6Q3Z9, A0A1D6QF24, A0A1X7YIU1, Pco081433(10), Gpm566c, Pco084347b, B6TLX2_MAIZE, B6TPF5_MAIZE, Si707082c03b, B6U535_MAIZE, C0PEL1_MAIZE, C0PGA2_MAIZE, K7TLR2_MAIZE, Pco116765, K7US11_MAIZE, K7V195_MAIZE, K7VHU5_MAIZE
Mixed, incl. Lung seven transmembrane receptor, and GPCR-chaperone: A0A1D6EPG4, A0A1D6ER19, A0A1D6ESU1, A0A1D6ETZ5, LOC101027218, A0A1D6F8G9, A0A1D6FCP2, LOC103626455, Cl4689_1, A0A1D6H4S6, A0A1D6HE32, LOC103627695, LOC100286077, Cl10049_-2, A0A1D6I851, LOC109940912, A0A1D6IJJ6, A0A1D6J2R1, A0A1D6JR11, LOC100277079, A0A1D6K209, A0A1D6K5L0, LOC100277844, A0A1D6KR35, LOC103644221, A0A1D6LGA8, A0A1D6LZE7, Qsox1, A0A1D6MF05, A0A1D6MSC5, A0A1D6N5E4, LOC103651357, A0A1D6NFU8, A0A1D6P5T8, A0A1D6PAY3, LOC100272276, A0A1X7YIU1, Pco081433(10), Gpm566c, Pco084347b, B6TLX2_MAIZE, B6TPF5_MAIZE, Si707082c03b, C0PEL1_MAIZE, C0PGA2_MAIZE, K7TLR2_MAIZE, Pco116765, K7US11_MAIZE, K7V195_MAIZE, K7VHU5_MAIZE
Mixed, incl. Lung seven transmembrane receptor, and GPCR-chaperone: A0A1D6ER19, A0A1D6ESU1, A0A1D6ETZ5, LOC101027218, A0A1D6FCP2, Cl4689_1, A0A1D6HE32, LOC100286077, Cl10049_-2, A0A1D6I851, LOC109940912, A0A1D6IJJ6, A0A1D6J2R1, A0A1D6JR11, A0A1D6K209, LOC100277844, A0A1D6KR35, A0A1D6LGA8, A0A1D6LZE7, A0A1D6MF05, A0A1D6MSC5, A0A1D6N5E4, LOC103651357, A0A1D6NFU8, A0A1D6P5T8, A0A1D6PAY3, A0A1X7YIU1, B6TLX2_MAIZE, B6TPF5_MAIZE, Si707082c03b, K7US11_MAIZE, K7V195_MAIZE, K7VHU5_MAIZE
Mixed, incl. Lung seven transmembrane receptor, and Protein of unknown function DUF2921: A0A1D6ER19, A0A1D6ESU1, A0A1D6ETZ5, LOC101027218, Cl4689_1, A0A1D6HE32, LOC100286077, Cl10049_-2, A0A1D6I851, A0A1D6IJJ6, A0A1D6J2R1, A0A1D6JR11, A0A1D6K209, LOC100277844, A0A1D6KR35, A0A1D6LGA8, A0A1D6MF05, A0A1D6MSC5, A0A1D6N5E4, LOC103651357, A0A1D6NFU8, A0A1D6PAY3, B6TLX2_MAIZE, B6TPF5_MAIZE, Si707082c03b, K7US11_MAIZE, K7V195_MAIZE, K7VHU5_MAIZE
Lung seven transmembrane receptor, and Clathrin-coated vesicle cargo loading: A0A1D6ER19, A0A1D6ESU1, A0A1D6ETZ5, LOC101027218, A0A1D6HE32, Cl10049_-2, A0A1D6I851, A0A1D6IJJ6, A0A1D6JR11, A0A1D6K209, LOC100277844, A0A1D6MF05, Si707082c03b, K7VHU5_MAIZE
Lung seven transmembrane receptor, and O-acetyltransferase activity: A0A1D6ETZ5, Cl10049_-2, A0A1D6K209, LOC100277844, K7VHU5_MAIZE
CCDC84-like, and Tepsin, ENTH/VHS domain: A0A1D6ESU1, A0A1D6HE32, A0A1D6I851, A0A1D6IJJ6, A0A1D6MF05, Si707082c03b
Mixed, incl. Protein of unknown function DUF2921, and Phospholipid methyltransferase: LOC100286077, A0A1D6J2R1, A0A1D6KR35, A0A1D6LGA8, A0A1D6MSC5, A0A1D6N5E4, LOC103651357, A0A1D6NFU8, A0A1D6PAY3, B6TLX2_MAIZE, K7V195_MAIZE
Mixed, incl. Protein of unknown function DUF2921, and Phospholipid methyltransferase: A0A1D6J2R1, A0A1D6KR35, A0A1D6N5E4, LOC103651357, A0A1D6PAY3, K7V195_MAIZE
Mixed, incl. Mannan metabolic process, and MAC/Perforin domain: A0A1D6EPG4, LOC103626455, A0A1D6H4S6, LOC103627695, LOC100277079, A0A1D6K5L0, LOC103644221, Pco081433(10), Gpm566c, Pco084347b, K7TLR2_MAIZE, Pco116765
MAC/Perforin domain, and Protein kinase inhibitor activity: LOC103627695, LOC100277079, A0A1D6K5L0, Pco081433(10), K7TLR2_MAIZE
Mixed, incl. Conserved mid region of cactin, and Primary miRNA binding: A0A1D6FM73, Si945031h05a, A0A1D6K3B0, A0A1D6K5G5, A0A1D6KGS3, B4FUX9_MAIZE, B4FZ26_MAIZE, B6U780_MAIZE, C0P4V1_MAIZE, K7VUA0_MAIZE
Mixed, incl. Mannan metabolic process, and Magnesium transporter NIPA: LOC103626455, A0A1D6H4S6, LOC103644221, Gpm566c, Pco084347b, Pco116765
Domain of unknown function DUF1117, and Response to freezing: A0A1D6HEZ5, A0A1D6MB52, A0A1D6MPG3, A0A1D6Q3Z9, B6U535_MAIZE
Mixed, incl. Protein spinster-like, and Myeloid leukemia factor: A0A1D6E5R1, A0A1D6E5R2, A0A1D6EAA6, A0A1D6F5N6, A0A1D6GZE6, LOC100276884, A0A1D6HVY9, A0A1D6I3B0, LOC103632659, LOC103632660, A0A1D6I3B4, A0A1D6I8V4, A0A1D6K139, A0A1D6L8U4, A0A1D6LMW8, A0A1D6NVY3, A0A1D6PG52, B4FDP1_MAIZE, B4FG51_MAIZE, B4FGI1_MAIZE, B4FGR4_MAIZE, Pco087470, Pco118647, C0HIH5_MAIZE, C0PHD3_MAIZE, K7USB5_MAIZE, K7WHC4_MAIZE
Protein spinster-like, and Myeloid leukemia factor: A0A1D6E5R1, A0A1D6E5R2, A0A1D6HVY9, A0A1D6I3B0, LOC103632659, A0A1D6NVY3, A0A1D6PG52, B4FG51_MAIZE, B4FGR4_MAIZE, C0HIH5_MAIZE, C0PHD3_MAIZE, K7USB5_MAIZE
Myeloid leukemia factor, and Protein spinster-like: A0A1D6I3B0, A0A1D6NVY3, B4FG51_MAIZE, B4FGR4_MAIZE, C0HIH5_MAIZE, C0PHD3_MAIZE, K7USB5_MAIZE
Mixed, incl. Primary miRNA binding, and Conserved mid region of cactin: Si945031h05a, A0A1D6KGS3, B4FUX9_MAIZE, B4FZ26_MAIZE, K7VUA0_MAIZE
Mixed, incl. RF2-like transcription factor, bZIP domain, and Protein kinase inhibitor: A0A1D6EAA6, A0A1D6F5N6, A0A1D6GZE6, LOC100276884, A0A1D6I3B4, A0A1D6I8V4, A0A1D6LMW8, B4FDP1_MAIZE, B4FGI1_MAIZE, Pco087470, Pco118647, K7WHC4_MAIZE
